Pyridoxal phosphate biosynthesis in Peribacillus butanolivorans PHB-7a

Genome GCF_003410415.1 (Bacilli); 4 of 8 orthologous groups present.

- PdxB, 4-phosphoerythronate dehydrogenase (COG1052; EC 1.1.1.290): DTO10_RS18970 (WP_098174834.1, 321 aa), DTO10_RS21970 (WP_116821855.1, 329 aa)
  4-phospho-D-erythronate + NAD(+) = (R)-3-hydroxy-2-oxo-4-phosphooxybutanoate + NADH + H(+)
- dxs, Deoxyxylulose-5-phosphate synthase (COG1154; EC 2.2.1.7): DTO10_RS02980 (WP_098176761.1, 630 aa)
  D-glyceraldehyde 3-phosphate + pyruvate + H(+) = 1-deoxy-D-xylulose 5-phosphate + CO2
- SNZ1, Pyridoxal 5'-phosphate synthase subunit PdxS (COG0214; EC 4.3.3.6): DTO10_RS00335 (WP_053346361.1, 295 aa)
  aldehydo-D-ribose 5-phosphate + D-glyceraldehyde 3-phosphate + L-glutamine = pyridoxal 5'-phosphate + L-glutamate + phosphate + 3 H2O + H(+)
- SNZ2, Pyridoxal 5'-phosphate synthase subunit PdxT (glutamine amidotransferase) (COG0311; EC 4.3.3.6): DTO10_RS00330 (WP_098175138.1, 199 aa)
  aldehydo-D-ribose 5-phosphate + D-glyceraldehyde 3-phosphate + L-glutamine = pyridoxal 5'-phosphate + L-glutamate + phosphate + 3 H2O + H(+)
Not found in this genome: pdxA (COG1995), pdxJ (COG0854), pdxK (COG2240), pdxH (COG0259)
